One subsystem of EMBL GEMs Streptomyces griseofuscus NRRL B 5429, a genome-scale metabolic model of Streptomyces griseofuscus NRRL B 5429: 4 reactions and 3 genes.
The model file names no subsystems; reactions are grouped by the subsystem or pathway that their identifiers have in BiGG, VMH, KEGG or MetaCyc, so a group may be only a fragment of its pathway.

1. DCTP deaminase, EC 3.5.4.13
   CTP + H+ + H2O => Ammonium + UTP  (cytosol)
   Genes: dcd

2. ITP:cytidine 5'-phosphotransferase, EC 2.7.1.48
   Cytidine + ITP => CMP + H+ + IDP  (cytosol)
   Genes: HEP81_RS03110

3. Thymidylate synthase (FAD dependent), EC 2.1.1.148
   DUMP + H+ + 5,10-Methylenetetrahydrofolate + NADPH => DTMP + NADP+ + 5,6,7,8-Tetrahydrofolate  (cytosol)
   Genes: thyX

4. Uridine kinase (ITP:Uridine), EC 2.7.1.48
   ITP + Uridine => H+ + IDP + UMP  (cytosol)
   Genes: HEP81_RS03110

Subsystem: Pyrimidine metabolism